Organism: Flavobacterium aciduliphilum. Proteins placed by automatic annotation (unreviewed entries).

Sub-pathway: L-glutamate from L-proline
Step 2 of 2: L-glutamate gamma-semialdehyde dehydrogenase (EC 1.2.1.88). Genes: CLV55_106181 (A0A328YCU6)
  L-glutamate 5-semialdehyde + NAD(+) + H2O = L-glutamate + NADH + 2 H(+) [RHEA:30235]

Pathway: L-proline degradation into L-glutamate (amino-acid degradation) in Flavobacterium aciduliphilum.
